A KEGG organism pathway
Organism: Actinobacillus genomosp. 1 (Prokaryotes > Bacteria > other Gammaproteobacteria > Actinobacillus)
Genes are placed on KEGG's reference pathway by orthology. The organism may not use every step.

## Reactions
L-Tyrosine => L-Tyrosyl-tRNA(Tyr). ATP + L-Tyrosine + tRNA(Tyr) <=> AMP + Diphosphate + L-Tyrosyl-tRNA(Tyr) (R02918, EC 6.1.1.1). Catalysed by tyrosyl-tRNA synthetase: tyrS (NYR63_07570).
L-Alanine => L-Alanyl-tRNA. ATP + L-Alanine + tRNA(Ala) <=> AMP + Diphosphate + L-Alanyl-tRNA (R03038, EC 6.1.1.7). Catalysed by alanyl-tRNA synthetase: alaS (NYR63_03360).
L-Arginine => L-Arginyl-tRNA(Arg). ATP + L-Arginine + tRNA(Arg) <=> AMP + Diphosphate + L-Arginyl-tRNA(Arg) (R03646, EC 6.1.1.19). Catalysed by arginyl-tRNA synthetase: argS (NYR63_00195).
L-Asparagine => L-Asparaginyl-tRNA(Asn). ATP + L-Asparagine + tRNA(Asn) <=> AMP + Diphosphate + L-Asparaginyl-tRNA(Asn) (R03648, EC 6.1.1.22). Catalysed by asparaginyl-tRNA synthetase: asnS (NYR63_03455).
L-Cysteine => L-Cysteinyl-tRNA(Cys). ATP + L-Cysteine + tRNA(Cys) <=> AMP + Diphosphate + L-Cysteinyl-tRNA(Cys) (R03650, EC 6.1.1.16). Catalysed by cysteinyl-tRNA synthetase: cysS (NYR63_04925).
L-Glutamine => Glutaminyl-tRNA. ATP + L-Glutamine + tRNA(Gln) <=> AMP + Diphosphate + Glutaminyl-tRNA (R03652, EC 6.1.1.18). Catalysed by glutaminyl-tRNA synthetase: glnS (NYR63_03490).
Glycine => Glycyl-tRNA(Gly). ATP + Glycine + tRNA(Gly) <=> AMP + Diphosphate + Glycyl-tRNA(Gly) (R03654, EC 6.1.1.14). Catalysed by glycyl-tRNA synthetase alpha chain: glyQ (NYR63_09875); glycyl-tRNA synthetase beta chain: glyS (NYR63_09890).
L-Histidine => L-Histidyl-tRNA(His). ATP + L-Histidine + tRNA(His) <=> AMP + Diphosphate + L-Histidyl-tRNA(His) (R03655, EC 6.1.1.21). Catalysed by histidyl-tRNA synthetase: hisS (NYR63_06125).
L-Isoleucine => L-Isoleucyl-tRNA(Ile). ATP + L-Isoleucine + tRNA(Ile) <=> AMP + Diphosphate + L-Isoleucyl-tRNA(Ile) (R03656, EC 6.1.1.5). Catalysed by isoleucyl-tRNA synthetase: ileS (NYR63_00220).
L-Leucine => L-Leucyl-tRNA. ATP + L-Leucine + tRNA(Leu) <=> AMP + Diphosphate + L-Leucyl-tRNA (R03657, EC 6.1.1.4). Catalysed by leucyl-tRNA synthetase: leuS (NYR63_04735).
L-Lysine => L-Lysyl-tRNA. ATP + L-Lysine + tRNA(Lys) <=> AMP + Diphosphate + L-Lysyl-tRNA (R03658, EC 6.1.1.6). Catalysed by lysyl-tRNA synthetase, class II: lysS (NYR63_04360).
L-Methionine => L-Methionyl-tRNA. ATP + L-Methionine + tRNA(Met) <=> AMP + Diphosphate + L-Methionyl-tRNA (R03659, EC 6.1.1.10). Catalysed by methionyl-tRNA synthetase: metG (NYR63_01935).
L-Methionyl-tRNA + 10-Formyltetrahydrofolate <=> Tetrahydrofolate + N-Formylmethionyl-tRNA (R03940, EC 2.1.2.9). Catalysed by methionyl-tRNA formyltransferase: fmt (NYR63_08550).
L-Phenylalanine => L-Phenylalanyl-tRNA(Phe). ATP + L-Phenylalanine + tRNA(Phe) <=> AMP + Diphosphate + L-Phenylalanyl-tRNA(Phe) (R03660, EC 6.1.1.20). Catalysed by phenylalanyl-tRNA synthetase alpha chain: pheS (NYR63_03165); phenylalanyl-tRNA synthetase beta chain: pheT (NYR63_03170).
L-Proline => L-Prolyl-tRNA(Pro). ATP + L-Proline + tRNA(Pro) <=> AMP + Diphosphate + L-Prolyl-tRNA(Pro) (R03661, EC 6.1.1.15). Catalysed by prolyl-tRNA synthetase: proS (NYR63_10115).
L-Serine => L-Seryl-tRNA(Ser). ATP + L-Serine + tRNA(Ser) <=> AMP + Diphosphate + L-Seryl-tRNA(Ser) (R03662, EC 6.1.1.11). Catalysed by seryl-tRNA synthetase: serS (NYR63_04715).
L-Threonine => L-Threonyl-tRNA(Thr). ATP + L-Threonine + tRNA(Thr) <=> AMP + Diphosphate + L-Threonyl-tRNA(Thr) (R03663, EC 6.1.1.3). Catalysed by threonyl-tRNA synthetase: thrS (NYR63_05450).
L-Tryptophan => L-Tryptophanyl-tRNA(Trp). ATP + L-Tryptophan + tRNA(Trp) <=> AMP + Diphosphate + L-Tryptophanyl-tRNA(Trp) (R03664, EC 6.1.1.2). Catalysed by tryptophanyl-tRNA synthetase: trpS (NYR63_10490).
L-Valine => L-Valyl-tRNA(Val). ATP + L-Valine + tRNA(Val) <=> AMP + Diphosphate + L-Valyl-tRNA(Val) (R03665, EC 6.1.1.9). Catalysed by valyl-tRNA synthetase: NYR63_07745.
L-Aspartate => L-Aspartyl-tRNA(Asp). tRNA(Asp) + L-Aspartate + ATP <=> L-Aspartyl-tRNA(Asp) + Diphosphate + AMP (R05577, EC 6.1.1.12). Catalysed by aspartyl-tRNA synthetase: aspS (NYR63_05985).
L-Glutamate => L-Glutamyl-tRNA(Glu). tRNA(Glu) + L-Glutamate + ATP <=> L-Glutamyl-tRNA(Glu) + Diphosphate + AMP (R05578, EC 6.1.1.17). Catalysed by glutamyl-tRNA synthetase: gltX (NYR63_06725).
L-Serine => L-Seryl-tRNA(Sec). ATP + L-Serine + tRNA(Sec) <=> AMP + Diphosphate + L-Seryl-tRNA(Sec) (R08218, EC 6.1.1.11). Catalysed by seryl-tRNA synthetase: serS.
L-Seryl-tRNA(Sec) => L-Selenocysteinyl-tRNA(Sec). L-Seryl-tRNA(Sec) + Selenophosphoric acid <=> L-Selenocysteinyl-tRNA(Sec) + Orthophosphate (R08219, EC 2.9.1.1). Catalysed by L-seryl-tRNA(Ser) seleniumtransferase: selA (NYR63_08410).

## Other genes on the map
NYR63_06730: tRNA-Ala [K14218]
NYR63_01400: tRNA-Ala [K14218]
NYR63_08895: tRNA-Ala [K14218]
NYR63_00325: tRNA-Ala [K14218]
NYR63_08310: tRNA-Arg [K14219]
NYR63_07270: tRNA-Arg [K14219]
NYR63_07275: tRNA-Arg [K14219]
NYR63_04855: tRNA-Arg [K14219]
NYR63_01690: tRNA-Asn [K14220]
NYR63_09575: tRNA-Asn [K14220]
NYR63_09565: tRNA-Asn [K14220]
NYR63_06775: tRNA-Asp [K14221]
NYR63_06770: tRNA-Asp [K14221]
NYR63_08270: tRNA-Asp [K14221]
NYR63_04050: tRNA-Cys [K14222]
NYR63_05910: tRNA-Gln [K14223]
NYR63_05915: tRNA-Gln [K14223]
NYR63_07330: tRNA-Glu [K14224]
NYR63_10200: tRNA-Glu [K14224]
NYR63_08290: tRNA-Glu [K14224]
NYR63_08100: tRNA-Gly [K14225]
NYR63_04055: tRNA-Gly [K14225]
NYR63_07100: tRNA-Gly [K14225]
NYR63_07110: tRNA-Gly [K14225]
NYR63_07085: tRNA-Gly [K14225]
NYR63_08305: tRNA-His [K14226]
NYR63_00320: tRNA-Ile [K14227]
NYR63_08900: tRNA-Ile [K14227]
NYR63_01395: tRNA-Ile [K14227]
NYR63_07090: tRNA-Leu [K14228]
NYR63_03800: tRNA-Leu [K14228]
NYR63_04400: tRNA-Leu [K14228]
NYR63_05920: tRNA-Leu [K14228]
NYR63_07105: tRNA-Leu [K14228]
NYR63_07095: tRNA-Leu [K14228]
NYR63_09960: tRNA-Lys [K14229]
NYR63_09965: tRNA-Lys [K14229]
NYR63_09970: tRNA-Lys [K14229]
NYR63_02335: tRNA-Ile [K14230]
NYR63_03275: tRNA-Met [K14230]
NYR63_04390: tRNA-Met [K14230]
NYR63_05925: tRNA-Met [K14230]
NYR63_09560: tRNA-Phe [K14231]
NYR63_09570: tRNA-Phe [K14231]
NYR63_04860: tRNA-Pro [K14232]
NYR63_08300: tRNA-Pro [K14232]
NYR63_05360: tRNA-Ser [K14233]
NYR63_10895: tRNA-Ser [K14233]
NYR63_10900: tRNA-Ser [K14233]
NYR63_07280: tRNA-Ser [K14233]
NYR63_08080: tRNA-Thr [K14234]
NYR63_08095: tRNA-Thr [K14234]
NYR63_08110: tRNA-Thr [K14234]
NYR63_08265: tRNA-Trp [K14235]
NYR63_08105: tRNA-Tyr [K14236]
NYR63_06720: tRNA-Val [K14237]
NYR63_06715: tRNA-Val [K14237]
NYR63_06710: tRNA-Val [K14237]
NYR63_06705: tRNA-Val [K14237]
NYR63_03895: tRNA-Val [K14237]
NYR63_08415: tRNA-Sec [K14238]

Name of this pathway: Aminoacyl-tRNA biosynthesis - Actinobacillus genomosp. 1
KEGG pathway agp00970
Class: Genetic Information Processing > Translation
